Organism: Glycine max
Source: MapMan bin assignment (PLAZA 5.0)

Genes assigned to this bin (2):
- LOC100811137 (protein BLISTER)
- Glyma.10G128350

MapMan bin: Chromatin organisation > post-translational histone modification > histone lysine methylation > class-I histone methyltransferase activities > PRC2 histone methylation complex > associated protein factors > chromatin-silencing modulator (BLI)
Identifier: 12.3.3.2.1.2.3
Parent bin: Chromatin organisation > post-translational histone modification > histone lysine methylation > class-I histone methyltransferase activities > PRC2 histone methylation complex > associated protein factors
